# Circadian rhythm - fly - Trachymyrmex septentrionalis
KEGG pathway tsep04711
Organism: Trachymyrmex septentrionalis (Eukaryotes > Animals > Insects > Hymenoptera)
Derived from the reference map by orthology, which does not show that the pathway is active here.
Only part of this genome's gene assignments is listed here.
Class: Organismal Systems > Environmental adaptation

## Interactions and regulation (reference wiring, genes placed by orthology)
* Key: -> activation, -| inhibition, => induced expression, =| repressed expression, --- binding, -+- dissociation, ..> indirect effect, -/- lost interaction, ... state change.
* cyc => cwo; 108754734 [VRI]; Pdp1
* Pdp1 => cyc
* 108754734 [VRI] =| cyc

## Genes
* cyc (108754545): aryl hydrocarbon receptor nuclear translocator-like protein 1 [K02296]
* 108752569: glycogen synthase kinase 3 beta [K03083; EC 2.7.11.26]
* Pdp1 (108754530): hepatic leukemia factor [K09057]
* 108754734: vrille [K12114]
* 108746682: ataxin-2 [K23625]
* 108747334: protein LSM12 [K23643]
* tyf (108751608): twenty-four [K23644]
* cwo (108754035): transcription factor CWO [K27237]
